Selenocysteinyl-tRNA(Sec) biosynthesis in Hypholoma sublateritium FD-334 SS-4

Class: Aminoacyl-tRNA biosynthesis. Proteins placed by automatic annotation (unreviewed entries).

Other members. Genes: HYPSUDRAFT_145937 (A0A0D2PBX9)
